One subsystem of EMBL GEMs Pontibacter korlensis X14 1T, a genome-scale metabolic model of Pontibacter korlensis X14 1T: 11 reactions and 8 genes.
The model file names no subsystems; reactions are grouped by the subsystem or pathway that their identifiers have in BiGG, VMH, KEGG or MetaCyc, so a group may be only a fragment of its pathway.

reaction | equation | compartment | EC | gene rule | PMID
Alkaline phosphatase  Dihydroneopterin | 2-Amino-4-hydroxy-6-(erythro-1,2,3-trihydroxypropyl)dihydropteridine triphosphate + 3 H2O => Dihydroneopterin + 2 H+ + 3 Phosphate | cytosol | 3.1.3.1 | WP_046310956.1 | -
Formate-tetrahydrofolate ligase | ATP + Formate + 5,6,7,8-Tetrahydrofolate => 10-Formyltetrahydrofolate + ADP + Phosphate | cytosol | 6.3.4.3 | WP_046312434.1 | -
Methenyltetrahydrofolate cyclohydrolase | H2O + 5,10-Methenyltetrahydrofolate <=> 10-Formyltetrahydrofolate + H+ | cytosol | 3.5.4.9 | WP_046312434.1 | -
Glycolaldehyde dehydrogenase | Glycolaldehyde + H2O + NAD+ => Glycolate + 2 H+ + NADH | cytosol | 1.2.1.21 | WP_046311885.1 or WP_046313456.1 | -
2-amino-4-hydroxy-6-hydroxymethyldihydropteridine diphosphokinase | ATP + 2 Amino 4 hydroxy 6 hydroxymethyl 7 8 dihydropteridine => AMP + H+ + 2 Amino 4 hydroxy 6 hydroxymethyl 7 8 dihydropteridine diphosphate | cytosol | - | WP_046313539.1 | -
Dihydropteroate synthase | 4-Aminobenzoate + 2 Amino 4 hydroxy 6 hydroxymethyl 7 8 dihydropteridine diphosphate => Dihydropteroate + Diphosphate | cytosol | 2.5.1.15 | WP_046313539.1 or WP_084694906.1 | -
Methylenetetrahydrofolate dehydrogenase (NADP) | 5,10-Methylenetetrahydrofolate + NADP+ <=> 5,10-Methenyltetrahydrofolate + NADPH | cytosol | 1.5.1.5 | WP_046312434.1 | -
Tetrahydrofolate aminomethyltransferase | H2O + 5,10-Methenyltetrahydrofolate => 5-Formyltetrahydrofolate + H+ | cytosol | 2.1.2.10 | WP_046309726.1 | -
Aminomethyltransferase | 5-Formyltetrahydrofolate + H+ => H2O + 5,10-Methenyltetrahydrofolate | cytosol | 2.1.2.10 | WP_046309549.1 | -
5 formethyltetrahydrofolate cyclo ligase | 5-Formyltetrahydrofolate + ATP => ADP + 5,10-Methenyltetrahydrofolate + Phosphate | cytosol | 6.3.3.2 | WP_046309549.1 | -
5,10-methylenetetrahydrofolate reductase (NADH) | H+ + 5,10-Methylenetetrahydrofolate + NADH => 5-Methyltetrahydrofolate + NAD+ | cytosol | 1.5.1.20 | - | -

Subsystem: Folate Metabolism